Pathway: Riboflavin metabolism - Streptomyces scabiei
KEGG pathway scb00740
Organism: Streptomyces scabiei (Prokaryotes > Bacteria > Actinomycetota > Streptomyces)
Genes are placed on KEGG's reference pathway by orthology. The organism may not use every step.
Class: Metabolism > Metabolism of cofactors and vitamins

Riboflavin biosynthesis, plants and bacteria, GTP => riboflavin/FMN/FAD (module M00125, partly present)
Step 1: GTP => 2,5-Diamino-6-(5-phospho-D-ribosylamino)pyrimidin-4(3H)-one. GTP + 4 H2O <=> Formate + 2,5-Diamino-6-(5-phospho-D-ribosylamino)pyrimidin-4(3H)-one + 2 Orthophosphate (R00425, EC 3.5.4.25). Catalysed by GTP cyclohydrolase II: SCAB_15891, SCAB_49001; 3,4-dihydroxy 2-butanone 4-phosphate synthase / GTP cyclohydrolase II: ribAB (SCAB_75621).
Step 2: 2,5-Diamino-6-(5-phospho-D-ribosylamino)pyrimidin-4(3H)-one => 5-Amino-6-(5'-phosphoribosylamino)uracil. Reaction R03459. No gene is listed for this step.
Step 3: 5-Amino-6-(5'-phosphoribosylamino)uracil => 5-Amino-6-(5'-phospho-D-ribitylamino)uracil. Reaction R03458. No gene is listed for this step.
Step 4: 5-Amino-6-(5'-phospho-D-ribitylamino)uracil => 5-Amino-6-(1-D-ribitylamino)uracil. Reaction R07280. No gene is listed for this step.
Step 5: New starting compound: D-Ribulose 5-phosphate => L-3,4-Dihydroxybutan-2-one 4-phosphate. D-Ribulose 5-phosphate <=> L-3,4-Dihydroxybutan-2-one 4-phosphate + Formate (R07281, EC 4.1.99.12). Catalysed by 3,4-dihydroxy 2-butanone 4-phosphate synthase / GTP cyclohydrolase II: ribAB.
Step 6: 5-Amino-6-(1-D-ribitylamino)uracil + L-3,4-Dihydroxybutan-2-one 4-phosphate => 6,7-Dimethyl-8-(D-ribityl)lumazine. 5-Amino-6-(1-D-ribitylamino)uracil + L-3,4-Dihydroxybutan-2-one 4-phosphate <=> 6,7-Dimethyl-8-(D-ribityl)lumazine + 2 H2O + Orthophosphate (R04457, EC 2.5.1.78). Catalysed by 6,7-dimethyl-8-ribityllumazine synthase: ribH (SCAB_75631).
Step 7: 6,7-Dimethyl-8-(D-ribityl)lumazine => Riboflavin. 2 6,7-Dimethyl-8-(D-ribityl)lumazine <=> Riboflavin + 5-Amino-6-(1-D-ribitylamino)uracil (R00066, EC 2.5.1.9). Catalysed by riboflavin synthase: SCAB_75601.
Step 8: Riboflavin => FMN. ATP + Riboflavin <=> ADP + FMN (R00549, EC 2.7.1.26). Catalysed by riboflavin kinase / FMN adenylyltransferase: SCAB_25301.
Step 9: FMN => FAD. ATP + FMN <=> Diphosphate + FAD (R00161, EC 2.7.7.2). Catalysed by riboflavin kinase / FMN adenylyltransferase: SCAB_25301.

Further reactions
  Dimethylallyl phosphate + Reduced FMN => Prenylated FMNH2. Dimethylallyl phosphate + Reduced FMN <=> Prenylated FMNH2 + Orthophosphate (R11225, EC 2.5.1.129). Catalysed by flavin prenyltransferase: SCAB_38361.
  FMN => Reduced FMN. Reduced FMN + NADP+ <=> FMN + NADPH + H+ (R05706, EC 1.5.1.38). Catalysed by FMN reductase: SCAB_85181, SCAB_38821.

Compounds on the reference map, across all species
FAD; GTP; FMN; D-Ribulose 5-phosphate; Dimethylallyl diphosphate; Riboflavin; Ribitol; Reduced riboflavin; 5-Amino-6-(5'-phosphoribosylamino)uracil; 2,5-Diamino-6-(5-phospho-D-ribosylamino)pyrimidin-4(3H)-one; FADH2; Prenol; Lumichrome; Reduced FMN; Dimethylbenzimidazole; 6,7-Dimethyl-8-(D-ribityl)lumazine; 5-Amino-6-(5'-phospho-D-ribitylamino)uracil; 5-Amino-6-(1-D-ribitylamino)uracil; 7-Hydroxy-6-methyl-8-ribityllumazine; L-3,4-Dihydroxybutan-2-one 4-phosphate; 2-Amino-5-formylamino-6-(5-phospho-D-ribosylamino)pyrimidin-4(3H)-one; 2,5-Diamino-6-(5-phospho-D-ribitylamino)pyrimidin-4(3H)-one; Dimethylallyl phosphate; Prenylated FMNH2

Related pathways
  Pentose phosphate pathway; Pentose and glucuronate interconversions; Purine metabolism; Porphyrin metabolism; Terpenoid backbone biosynthesis
